Pathway: Other glycan degradation - Jeotgalibacillus malaysiensis
KEGG pathway jeo00511
Organism: Jeotgalibacillus malaysiensis (Prokaryotes > Bacteria > Bacilli > Jeotgalibacillus)
Projected from a reference pathway through KEGG orthologs, so not all of it need apply to this organism.
Class: Metabolism > Glycan biosynthesis and metabolism

[Genes]
  JMA_43170: mannosyl-glycoprotein endo-beta-N-acetylglucosamidase [K23989; EC 3.2.1.96]
